Tetrahydrofolate interconversion in Salinicola socius

Class: One-carbon metabolism. Proteins placed by automatic annotation (unreviewed entries).

Member: glycine hydroxymethyltransferase (EC 2.1.2.1). Genes: glyA (BTW07_16300, A0A1Q8SNT3)
  (6R)-5,10-methylene-5,6,7,8-tetrahydrofolate + glycine + H2O = (6S)-5,6,7,8-tetrahydrofolate + L-serine [RHEA:15481]
Member: methylenetetrahydrofolate reductase (NADH) (EC 1.5.1.54); methylenetetrahydrofolate reductase [NAD(P)H] (EC 1.5.1.20). Genes: BTW07_11080 (A0A1Q8SRM8)
  (6S)-5-methyl-5,6,7,8-tetrahydrofolate + NAD(+) = (6R)-5,10-methylene-5,6,7,8-tetrahydrofolate + NADH + H(+) [RHEA:19821]
Member: methenyltetrahydrofolate cyclohydrolase (EC 3.5.4.9); methylenetetrahydrofolate dehydrogenase (NADP(+)) (EC 1.5.1.5). Genes: folD (BTW07_10755, A0A1Q8SRZ3)
  (6R)-5,10-methenyltetrahydrofolate + H2O = (6R)-10-formyltetrahydrofolate + H(+) [RHEA:23700]
  (6R)-5,10-methylene-5,6,7,8-tetrahydrofolate + NADP(+) = (6R)-5,10-methenyltetrahydrofolate + NADPH [RHEA:22812]
